Spermidine biosynthesis in Fonticella tunisiensis

Class: Amine and polyamine biosynthesis. Proteins placed by automatic annotation (unreviewed entries).

Sub-pathway: spermidine from putrescine
Step 1 of 1: spermidine synthase (EC 2.5.1.16). Genes: speE (EDD71_12416, A0A4R7KAB1)
  S-adenosyl 3-(methylsulfanyl)propylamine + putrescine = S-methyl-5'-thioadenosine + spermidine + H(+) [RHEA:12721]
